RNA processing > pre-mRNA splicing > U1/U2/U4/U5-associated Sm accessory ribonucleoprotein complex > component Sm-D3
Malus domestica, MapMan bin assignment (PLAZA 5.0)

Identifier: 16.2.2.4
Parent bin: RNA processing > pre-mRNA splicing > U1/U2/U4/U5-associated Sm accessory ribonucleoprotein complex

Genes assigned to this bin (2):
- MD08G1002200
- MD15G1001300
